Organism: Kineococcus radiotolerans SRS30216 ATCC BAA-149, genome GCF_000017305.1 (Actinomycetota); 5 of 6 orthologous groups of one pathway present.

- GlnA, Glutamine synthetase (COG0174; EC 6.3.1.2): KRAD_RS02860 (WP_238985696.1, 460 aa), KRAD_RS17515 (WP_012086981.1, 447 aa), KRAD_RS17540 (WP_012086986.1, 474 aa)
  L-glutamate + NH4(+) + ATP = L-glutamine + ADP + phosphate + H(+)
- GltB1, Glutamate synthase domain 1 (COG0067; EC 1.4.1.13): KRAD_RS19235 (WP_012087328.1, 1536 aa)
  2 L-glutamate + NADP(+) = L-glutamine + 2-oxoglutarate + NADPH + H(+)
- GltB2, Glutamate synthase domain 2 (COG0069; EC 1.4.1.13): KRAD_RS19235 (WP_012087328.1, 1536 aa)
  2 L-glutamate + NADP(+) = L-glutamine + 2-oxoglutarate + NADPH + H(+)
- GltB3, Glutamate synthase domain 3 (COG0070; EC 1.4.1.13): KRAD_RS19235 (WP_012087328.1, 1536 aa)
  2 L-glutamate + NADP(+) = L-glutamine + 2-oxoglutarate + NADPH + H(+)
- GltD, NADPH-dependent glutamate synthase small chain (COG0493; EC 1.4.1.13): KRAD_RS07845 (WP_012085013.1, 460 aa), KRAD_RS19240 (WP_012087329.1, 485 aa)
  2 L-glutamate + NADP(+) = L-glutamine + 2-oxoglutarate + NADPH + H(+)
Not found in this genome: GdhA (COG0334)

Pathway or system: Glutamine biosynthesis.
